L-valine biosynthesis in Amycolatopsis methanolica 239

Class: Amino-acid biosynthesis. Proteins placed by automatic annotation (unreviewed entries).

Sub-pathway: L-valine from pyruvate
Step 1 of 4: acetolactate synthase (EC 2.2.1.6). Genes: ilvB (AMETH_1506, A0A076MLE9), ilvH (AMETH_1507, A0A076MLJ2)
  2 pyruvate + H(+) = (2S)-2-acetolactate + CO2 [RHEA:25249]
Step 2 of 4: ketol-acid reductoisomerase (NADP(+)) (EC 1.1.1.86); ketol-acid reductoisomerase [NAD(P)(+)] (EC 1.1.1.383). Genes: ilvC (AMETH_1508, A0A076MS24), ilvC (AMETH_4693, A0A076N1U2)
  (2R)-2,3-dihydroxy-3-methylbutanoate + NADP(+) = (2S)-2-acetolactate + NADPH + H(+) [RHEA:22068]
  (2R,3R)-2,3-dihydroxy-3-methylpentanoate + NADP(+) = (S)-2-ethyl-2-hydroxy-3-oxobutanoate + NADPH + H(+) [RHEA:13493]
Step 3 of 4: dihydroxy-acid dehydratase (EC 4.2.1.9). Genes: ilvD (AMETH_1499, A0A076MRR8), ilvD (AMETH_6481, A0A076N151)
  (2R,3R)-2,3-dihydroxy-3-methylpentanoate = (S)-3-methyl-2-oxopentanoate + H2O [RHEA:27694]
  (2R)-2,3-dihydroxy-3-methylbutanoate = 3-methyl-2-oxobutanoate + H2O [RHEA:24809]
Step 4 of 4: branched-chain-amino-acid transaminase (EC 2.6.1.42). Genes: ilvE (AMETH_5138, A0A076N347)
  L-isoleucine + 2-oxoglutarate = (S)-3-methyl-2-oxopentanoate + L-glutamate [RHEA:24801]
  L-valine + 2-oxoglutarate = 3-methyl-2-oxobutanoate + L-glutamate [RHEA:24813]
  L-leucine + 2-oxoglutarate = 4-methyl-2-oxopentanoate + L-glutamate [RHEA:18321]
